Organism: Polymorphospora rubra. Proteins placed by automatic annotation (unreviewed entries).

Sub-pathway: 7,8-dihydroneopterin triphosphate from GTP
Step 1 of 1: GTP cyclohydrolase I (EC 3.5.4.16). Genes: Prubr_29810 (A0A810MZD7)
  GTP + H2O = 7,8-dihydroneopterin 3'-triphosphate + formate + H(+) [RHEA:17473]

Pathway: 7,8-dihydroneopterin triphosphate biosynthesis (cofactor biosynthesis) in Polymorphospora rubra.
